MapMan bin: RNA biosynthesis > RNA polymerase II-dependent transcription > transcription co-activation > MEDIATOR complex > head module > component MED8
Species: Arabidopsis thaliana
Database: MapMan bin assignment (MapMan store resource 532)
Identifier: 15.3.4.4.1.2
Parent bin: RNA biosynthesis > RNA polymerase II-dependent transcription > transcription co-activation > MEDIATOR complex > head module

Genes assigned to this bin (1):
- MED8 (mediator subunit 8)
